A KEGG organism pathway
Organism: Bartonella vinsonii subsp. berkhoffii (Prokaryotes > Bacteria > Alphaproteobacteria > Bartonella)
Genes are placed on KEGG's reference pathway by orthology. The organism may not use every step.

[Reactions]
  Geranylgeranyl diphosphate => Prephytoene diphosphate. 2 Geranylgeranyl diphosphate <=> Diphosphate + Prephytoene diphosphate (R02065, EC 2.5.1.32). Catalysed by 15-cis-phytoene synthase: crtB (BVwin_05040).
  Prephytoene diphosphate => 15-cis-Phytoene. Prephytoene diphosphate <=> Diphosphate + 15-cis-Phytoene (R04218, EC 2.5.1.32). Catalysed by 15-cis-phytoene synthase: crtB.
  Prephytoene diphosphate => 15-cis-Phytoene. Prephytoene diphosphate <=> all-trans-Phytoene + Diphosphate (R07270, EC 2.5.1.32). Catalysed by 15-cis-phytoene synthase: crtB.

The pathway described above: Carotenoid biosynthesis - Bartonella vinsonii subsp. berkhoffii
KEGG pathway bvn00906
Class: Metabolism > Metabolism of terpenoids and polyketides
